Organism: Leptidea sinapis. Proteins placed by automatic annotation (unreviewed entries).

Member: cytochrome-c oxidase (EC 7.1.1.9). Genes: COI (D8YWN0)
  4 Fe(II)-[cytochrome c] + O2 + 8 H(+)(in) = 4 Fe(III)-[cytochrome c] + 2 H2O + 4 H(+)(out) [RHEA:11436]
Other members. Genes: LSINAPIS_LOCUS2731 (A0A5E4PWV9), LSINAPIS_LOCUS2734 (A0A5E4PXP0), LSINAPIS_LOCUS3597 (A0A5E4PZN2), LSINAPIS_LOCUS4031 (A0A5E4Q1F9), LSINAPIS_LOCUS8798 (A0A5E4QKN1), LSINAPIS_LOCUS13071 (A0A5E4QZ87), LSINAPIS_LOCUS14061 (A0A5E4R1A9)

Pathway: oxidative phosphorylation (energy metabolism) in Leptidea sinapis.
